# Ascorbate and aldarate metabolism - Pandoraea oxalativorans
KEGG pathway pox00053
Organism: Pandoraea oxalativorans (Prokaryotes > Bacteria > Betaproteobacteria > Pandoraea)
Genes are placed on KEGG's reference pathway by orthology. The organism may not use every step.
Class: Metabolism > Carbohydrate metabolism

## Reactions
* UDP-glucose => UDP-glucuronate. UDP-glucose + H2O + 2 NAD+ <=> UDP-glucuronate + 2 NADH + 2 H+ (R00286, EC 1.1.1.22). Catalysed by UDPglucose 6-dehydrogenase: MB84_10810.
* D-Glucuronolactone <=> D-Glucarate. D-Glucuronolactone + NAD+ + 2 H2O <=> D-Glucarate + NADH + H+ (R02957, EC 1.2.1.3). Catalysed by aldehyde dehydrogenase (NAD+): MB84_11100, MB84_15770, MB84_21890.
* D-Glucarate <=> 5-Dehydro-4-deoxy-D-glucarate. D-Glucarate <=> 5-Dehydro-4-deoxy-D-glucarate + H2O (R02752, EC 4.2.1.40). Catalysed by glucarate dehydratase: MB84_19395.
* 5-Dehydro-4-deoxy-D-glucarate <=> 2,5-Dioxopentanoate. 5-Dehydro-4-deoxy-D-glucarate <=> 2,5-Dioxopentanoate + H2O + CO2 (R02279, EC 4.2.1.41). Catalysed by 5-dehydro-4-deoxyglucarate dehydratase: MB84_24745.
* 2,5-Dioxopentanoate <=> 2-Oxoglutarate. 2,5-Dioxopentanoate + NADP+ + H2O <=> 2-Oxoglutarate + NADPH + H+ (R00264, EC 1.2.1.26, 1.2.1.3). Catalysed by aldehyde dehydrogenase (NAD+): MB84_11100, MB84_15770, MB84_21890; 2,5-dioxopentanoate dehydrogenase: MB84_24750.
* D-Glucarate <=> 2-Dehydro-3-deoxy-D-glucarate. D-Glucarate <=> 2-Dehydro-3-deoxy-D-glucarate + H2O (R08056, EC 4.2.1.40). Catalysed by glucarate dehydratase: MB84_19395.
* D-Galacturonate => D-Galactaro-1,5-lactone. D-Galacturonate + NAD+ <=> D-Galactaro-1,5-lactone + NADH + H+ (R10841, EC 1.1.1.203). Catalysed by uronate dehydrogenase: MB84_02630.
* D-Galactarate <=> 5-Dehydro-4-deoxy-D-glucarate. D-Galactarate <=> 5-Dehydro-4-deoxy-D-glucarate + H2O (R05608, EC 4.2.1.42). Catalysed by galactarate dehydratase: MB84_24740.
